# Protein biosynthesis > ribosome biogenesis > small ribosomal subunit (SSU) > SSU processome > pre-40S ribosomal subunit nuclear export > protein kinase (RIO2)

Organism: Amborella trichopoda
Source: MapMan bin assignment (PLAZA 5.0)

Genes assigned to this bin (1):
- ATR0743G007

Identifier: 17.1.3.2.2.3
Parent bin: Protein biosynthesis > ribosome biogenesis > small ribosomal subunit (SSU) > SSU processome > pre-40S ribosomal subunit nuclear export
